Subunit: HLA-DOA
Organism: Homo sapiens

Predicted complexes listed under this subunit:
1. ITM2A, HLA-DOA [hu.MAP3]
2. HLA-DOA, HTR3A, OCA2, LRRC8D [hu.MAP3]
3. HLA-DOA, HTR3A, OCA2 [hu.MAP2, hu.MAP3]
4. DCDC2B, HLA-DOA, FAT4, PCDH20, PCDHGA11 [hu.MAP3]
5. HLA-DOA, HTR3A, OCA2, LRRC8D, TMED6, LRP12 [hu.MAP3]